Spermidine biosynthesis in Mycobacterium parascrofulaceum ATCC BAA-614

Class: Amine and polyamine biosynthesis. Proteins placed by automatic annotation (unreviewed entries).

Sub-pathway: spermidine from putrescine
Step 1 of 1: spermidine synthase (EC 2.5.1.16). Genes: speE (HMPREF0591_5853, D5PI59)
  S-adenosyl 3-(methylsulfanyl)propylamine + putrescine = S-methyl-5'-thioadenosine + spermidine + H(+) [RHEA:12721]
